Dimethylallyl diphosphate biosynthesis in Camelus ferus

Class: Isoprenoid biosynthesis. Proteins placed by automatic annotation (unreviewed entries).

Sub-pathway: dimethylallyl diphosphate from isopentenyl diphosphate
Step 1 of 1: isopentenyl-diphosphate Delta-isomerase (EC 5.3.3.2). Genes: IDI1 (A0A8B8SHE5)
  isopentenyl diphosphate = dimethylallyl diphosphate [RHEA:23284]
